Organism: Candidatus Omnitrophus magneticus. Proteins placed by automatic annotation (unreviewed entries).

Sub-pathway: AMP from ADP
Step 1 of 1: adenylate kinase (EC 2.7.4.3). Genes: adk (OMAG_001806, A0A0F0CLY9)
  AMP + ATP = 2 ADP [RHEA:12973]

Pathway: AMP biosynthesis via salvage pathway (purine metabolism) in Candidatus Omnitrophus magneticus.
